MapMan bin: Vesicle trafficking > exocytic trafficking > Exocyst complex > component EXO70
Species: Glycine max
Database: MapMan bin assignment (PLAZA 5.0)
Identifier: 22.5.1.1
Parent bin: Vesicle trafficking > exocytic trafficking > Exocyst complex

Genes assigned to this bin (44):
- Glyma.02G232100
- LOC100775958 (exocyst complex component EXO70A1)
- LOC100777476 (exocyst complex component EXO70H1)
- LOC100777662 (exocyst complex component EXO70A1)
- LOC100777735 (exocyst complex component EXO70A1)
- LOC100778774 (exocyst complex component EXO70I)
- LOC100779774 (exocyst complex component EXO70A1)
- LOC100780298 (exocyst complex component EXO70H1)
- LOC100784339 (exocyst complex component EXO70B1)
- LOC100786852 (exocyst complex component EXO70H1)
- LOC100788341 (exocyst complex component EXO70B1)
- LOC100788390 (exocyst complex component EXO70B1)
- LOC100788866 (exocyst complex component EXO70B1)
- LOC100789752 (exocyst complex component EXO70B1)
- LOC100791622 (exocyst complex component EXO70E2)
- LOC100792392 (exocyst complex component EXO70B1)
- LOC100795016 (exocyst complex component EXO70B1)
- LOC100796139 (exocyst complex component EXO70A1)
- LOC100797989 (exocyst complex component EXO70A1)
- LOC100798477 (exocyst complex component EXO70H1)
- LOC100799102 (exocyst complex component EXO70E2)
- LOC100800141 (exocyst complex component EXO70I)
- LOC100801773 (exocyst complex component EXO70H1)
- LOC100802534 (exocyst complex component EXO70E2)
- LOC100803510 (exocyst complex component EXO70E2)
- LOC100803694 (exocyst complex component EXO70B1)
- LOC100807802 (exocyst complex component EXO70B1)
- LOC100808078 (exocyst complex component EXO70H1)
- LOC100808671 (exocyst complex component EXO70A1)
- LOC100809716 (exocyst complex component EXO70B1)
- LOC100810548 (exocyst complex component EXO70H1)
- LOC100810579 (exocyst complex component EXO70H1)
- LOC100812980 (exocyst complex component EXO70A1)
- LOC100813987 (exocyst complex component EXO70A1)
- LOC100816208 (uncharacterized LOC100816208)
- LOC100816335 (exocyst complex component EXO70I)
- LOC100818693 (exocyst complex component EXO70B1)
- LOC100819960 (exocyst complex component EXO70B1)
- LOC100820172 (exocyst complex component EXO70B1)
- LOC102668498 (exocyst complex component EXO70B1)
- LOC102669093 (exocyst complex component EXO70B1)
- LOC102669438 (exocyst complex component EXO70B1)
- LOC106795635 (exocyst complex component EXO70H1)
- LOC121175138 (exocyst complex component EXO70A1)
